One subsystem of Path2Models BMID000000140786, a genome-scale metabolic model of Burkholderia phytofirmans (strain DSM 17436 / PsJN): 5 reactions and 15 genes.
The model assigns no subsystems; reactions are grouped by the KEGG pathway of their KEGG reaction, so a group may be only a fragment of its pathway. Arrows are two-way because the pipeline did not curate directions.

1. (S)-3-hydroxyacyl-CoA:NAD+ oxidoreductase, EC 1.1.1.157, 1.1.1.35
   H(+) + NADH(2-) + 3-oxoadipyl-CoA(5-) ⇌ 3-hydroxyadipyl-CoA + NAD(+)  (intracellular)
   Genes: Bphyt_1371 or Bphyt_4508 or Bphyt_6899 or MetaCyc_GJEX_4571_MONOMER or MetaCyc_GJEX_6976_MONOMER or MetaCyc_GJEX_665_MONOMER or MetaCyc_GJEX_1946_MONOMER or MetaCyc_GJEX_2764_MONOMER

2. (3S)-3-hydroxyacyl-CoA hydro-lyase, EC 4.2.1.17
   H2O + 2,3-didehydroadipoyl-CoA ⇌ 3-hydroxyadipyl-CoA  (intracellular)
   Genes: Bphyt_0484 or Bphyt_0785 or Bphyt_3485

3. R06943, EC 1.3.99.-
   FAD + cis-3,4-dehydroadipyl-CoA ⇌ FADH2 + 2,3-didehydroadipoyl-CoA  (intracellular)
   Genes: Bphyt_4085

4. 6-oxohexanoate:NADP oxidoreductase, EC 1.2.1.4, 1.2.1.63
   H2O + NADP(+) + 6-oxohexanoate ⇌ 2 H(+) + adipate(2-) + NADPH  (intracellular)
   Genes: Bphyt_4861 or Bphyt_5736

5. epsilon-Caprolactone lactonohydrolase, EC 3.1.1.-, 3.1.1.17
   H2O + hexano-6-lactone ⇌ H(+) + 6-hydroxyhexanoate  (intracellular)
   Genes: Bphyt_4278

Subsystem: Caprolactam degradation